Organism: Affinirhizobium rhizoryzae. Proteins placed by automatic annotation (unreviewed entries).

Sub-pathway: succinyl-CoA from propanoyl-CoA
Step 1 of 3: propionyl-CoA carboxylase (EC 6.4.1.3). Genes: GGQ72_003181 (A0A7W6LHS6)
  propanoyl-CoA + hydrogencarbonate + ATP = (S)-methylmalonyl-CoA + ADP + phosphate + H(+) [RHEA:23720]

Pathway: propanoyl-CoA degradation (metabolic intermediate metabolism) in Affinirhizobium rhizoryzae.
